Pathway: Phenylalanine metabolism - Streptomyces genisteinicus
KEGG pathway sgj00360
Organism: Streptomyces genisteinicus (Prokaryotes > Bacteria > Actinomycetota > Streptomyces)
Genes are placed on KEGG's reference pathway by orthology. The organism may not use every step.
Class: Metabolism > Amino acid metabolism

Phenylacetate degradation, phenylaxetate => acetyl-CoA/succinyl-CoA (module M00878, partly present)
1. Phenylacetic acid => Phenylacetyl-CoA. ATP + Phenylacetic acid + CoA <=> AMP + Diphosphate + Phenylacetyl-CoA (R02539, EC 6.2.1.30). Catalysed by phenylacetate-CoA ligase: paaF (IAG43_02250).
2. Phenylacetyl-CoA => 2-(1,2-Epoxy-1,2-dihydrophenyl)acetyl-CoA. Phenylacetyl-CoA + Oxygen + NADPH + H+ <=> 2-(1,2-Epoxy-1,2-dihydrophenyl)acetyl-CoA + H2O + NADP+ (R09838, EC 1.14.13.149). Catalysed by ring-1,2-phenylacetyl-CoA epoxidase subunit PaaA: paaA (IAG43_16040); ring-1,2-phenylacetyl-CoA epoxidase subunit PaaB: paaB (IAG43_16035); ring-1,2-phenylacetyl-CoA epoxidase subunit PaaC: paaC (IAG43_16030); ring-1,2-phenylacetyl-CoA epoxidase subunit PaaD: paaJ (IAG43_16025); ring-1,2-phenylacetyl-CoA epoxidase subunit PaaE: IAG43_16020.
3. 2-(1,2-Epoxy-1,2-dihydrophenyl)acetyl-CoA <=> 2-Oxepin-2(3H)-ylideneacetyl-CoA (R09837, EC 5.3.3.18). Catalysed by 2-(1,2-epoxy-1,2-dihydrophenyl)acetyl-CoA isomerase: IAG43_20995.
4. 2-Oxepin-2(3H)-ylideneacetyl-CoA => 3-Oxo-5,6-dehydrosuberyl-CoA semialdehyde. Reaction R09836. No gene is listed for this step.
5. 3-Oxo-5,6-dehydrosuberyl-CoA semialdehyde => 3-Oxo-5,6-dehydrosuberyl-CoA. Reaction R09820. No gene is listed for this step.
6. 3-Oxo-5,6-dehydrosuberyl-CoA => 5-Carboxy-2-pentenoyl-CoA. 3-Oxo-5,6-dehydrosuberyl-CoA + CoA <=> 5-Carboxy-2-pentenoyl-CoA + Acetyl-CoA (R09839, EC 2.3.1.223). Catalysed by 2-(1,2-epoxy-1,2-dihydrophenyl)acetyl-CoA isomerase: IAG43_20995.
7. 5-Carboxy-2-pentenoyl-CoA => (3S)-3-Hydroxyadipyl-CoA. 5-Carboxy-2-pentenoyl-CoA + H2O <=> (3S)-3-Hydroxyadipyl-CoA (R06942, EC 4.2.1.17). Catalysed by enoyl-CoA hydratase: IAG43_13465, IAG43_02305.
8. (3S)-3-Hydroxyadipyl-CoA => 3-Oxoadipyl-CoA. (3S)-3-Hydroxyadipyl-CoA + NAD+ <=> 3-Oxoadipyl-CoA + NADH + H+ (R06941, EC 1.1.1.157). Catalysed by 3-hydroxybutyryl-CoA dehydrogenase: IAG43_16065, IAG43_21965, IAG43_27280, IAG43_33675, IAG43_05285.
9. 3-Oxoadipyl-CoA => Succinyl-CoA. Reaction R00829. No gene is listed for this step.

Further reactions
  trans-Cinnamate => cis-3-(3-Carboxyethenyl)-3,5-cyclohexadiene-1,2-diol. trans-Cinnamate + Oxygen + NADH + H+ <=> cis-3-(3-Carboxyethenyl)-3,5-cyclohexadiene-1,2-diol + NAD+ (R06783, EC 1.14.12.19). Catalysed by 3-phenylpropionate/trans-cinnamate dioxygenase ferredoxin reductase component: IAG43_07920, IAG43_09750; 3-phenylpropionate/trans-cinnamate dioxygenase ferredoxin component: IAG43_07020.
  trans-3-Hydroxycinnamate => trans-2,3-Dihydroxycinnamate. trans-3-Hydroxycinnamate + Oxygen + NADH + H+ <=> trans-2,3-Dihydroxycinnamate + H2O + NAD+ (R06787, EC 1.14.13.127). Catalysed by 3-(3-hydroxy-phenyl)propionate hydroxylase: IAG43_23820.
  4-Hydroxy-2-oxopentanoate => Acetaldehyde. Acetaldehyde + Pyruvate <=> 4-Hydroxy-2-oxopentanoate (R00750, EC 4.1.3.39). Catalysed by 4-hydroxy 2-oxovalerate aldolase: IAG43_29485.
  3-(3-Hydroxyphenyl)propanoic acid => 3-(2,3-Dihydroxyphenyl)propanoate. 3-(3-Hydroxyphenyl)propanoic acid + Oxygen + NADH + H+ <=> 3-(2,3-Dihydroxyphenyl)propanoate + H2O + NAD+ (R06786, EC 1.14.13.127). Catalysed by 3-(3-hydroxy-phenyl)propionate hydroxylase: IAG43_23820.
  Phenylpropanoate => cis-3-(Carboxy-ethyl)-3,5-cyclo-hexadiene-1,2-diol. Phenylpropanoate + Oxygen + NADH + H+ <=> cis-3-(Carboxy-ethyl)-3,5-cyclo-hexadiene-1,2-diol + NAD+ (R06782, EC 1.14.12.19). Catalysed by 3-phenylpropionate/trans-cinnamate dioxygenase ferredoxin reductase component: IAG43_07920, IAG43_09750; 3-phenylpropionate/trans-cinnamate dioxygenase ferredoxin component: IAG43_07020.
  Phenylpyruvate <=> L-Phenylalanine. L-Phenylalanine + 2-Oxoglutarate <=> Phenylpyruvate + L-Glutamate (R00694, EC 2.6.1.1, 2.6.1.9). Catalysed by aspartate aminotransferase: IAG43_18635, IAG43_00750; histidinol-phosphate aminotransferase: hisC (IAG43_15495), IAG43_06820, IAG43_07630.
  Phenylpyruvate => 2-Hydroxyphenylacetate. Phenylpyruvate + Oxygen <=> 2-Hydroxyphenylacetate + CO2 (R01372, EC 1.13.11.27). Catalysed by 4-hydroxyphenylpyruvate dioxygenase: hppD (IAG43_11710).
  2-Phenylacetamide => Phenylacetic acid. 2-Phenylacetamide + H2O <=> Phenylacetic acid + Ammonia (R02540, EC 3.5.1.4). Catalysed by amidase: IAG43_15880, IAG43_26705.
  L-Phenylalanine => 2-Phenylacetamide. L-Phenylalanine + Oxygen <=> 2-Phenylacetamide + CO2 (R00698, EC 1.11.1.21). Catalysed by catalase-peroxidase: katG (IAG43_28580), katG (IAG43_32040).
  Phenylethyl alcohol <=> Phenylacetaldehyde. Phenylethyl alcohol + NAD+ <=> Phenylacetaldehyde + NADH + H+ (R02611, EC 1.1.1.90). Catalysed by aryl-alcohol dehydrogenase: IAG43_29145, IAG43_03430.
